A KEGG organism pathway
Organism: Xanthobacter versatilis (Prokaryotes > Bacteria > Alphaproteobacteria > Xanthobacter)
The steps and any description are KEGG's general ones. This genome's genes are matched to them by orthology.

## Reactions
1-Acyl-sn-glycerol 3-phosphate => Phosphatidate. Phosphatidate + CoA <=> 1-Acyl-sn-glycerol 3-phosphate + Acyl-CoA (R02241, EC 2.3.1.51). Catalysed by 1-acyl-sn-glycerol-3-phosphate acyltransferase: Xaut_0019.
Glycerol => sn-Glycerol 3-phosphate. ATP + Glycerol <=> ADP + sn-Glycerol 3-phosphate (R00847, EC 2.7.1.30). Catalysed by glycerol kinase: Xaut_2809.
Acyl phosphate + sn-Glycerol 3-phosphate => 1-Acyl-sn-glycerol 3-phosphate. Acyl phosphate + sn-Glycerol 3-phosphate <=> 1-Acyl-sn-glycerol 3-phosphate + Orthophosphate (R12241, EC 2.3.1.275). Catalysed by acyl phosphate:glycerol-3-phosphate acyltransferase: Xaut_3917.
1,2-Diacyl-sn-glycerol => 1,2-Diacyl-3-alpha-D-glucosyl-sn-glycerol. UDP-glucose + 1,2-Diacyl-sn-glycerol <=> UDP + 1,2-Diacyl-3-alpha-D-glucosyl-sn-glycerol (R10850, EC 2.4.1.337). Catalysed by 1,2-diacylglycerol 3-alpha-glucosyltransferase/glucuronosyltransferase: Xaut_4109.
Glycerol <=> Glycerone. Glycerol + NAD+ <=> Glycerone + NADH + H+ (R01034, EC 1.1.1.6). Catalysed by glycerol dehydrogenase: Xaut_0011, Xaut_1714.
D-Glyceraldehyde <=> D-Glycerate. D-Glyceraldehyde + NAD+ + H2O <=> D-Glycerate + NADH + H+ (R01752, EC 1.2.1.3). Catalysed by aldehyde dehydrogenase (NAD+): Xaut_1357.
D-Glycerate => 2-Phospho-D-glycerate. D-Glycerate + ATP <=> 2-Phospho-D-glycerate + ADP (R08572, EC 2.7.1.165). Catalysed by glycerate 2-kinase: Xaut_3104.
Acyl-[acyl-carrier protein] => Acyl phosphate. Acyl-[acyl-carrier protein] + Orthophosphate <=> Acyl phosphate + Acyl-carrier protein (R12240, EC 2.3.1.274). Catalysed by phosphate acyltransferase: Xaut_4384.

Name of this pathway: Glycerolipid metabolism - Xanthobacter versatilis
KEGG pathway xau00561
Class: Metabolism > Lipid metabolism
